Protein modification > phosphorylation > protein kinase (WEE)
Eucalyptus grandis, MapMan bin assignment (PLAZA 5.0)

Identifier: 18.4.19
Parent bin: Protein modification > phosphorylation

Genes assigned to this bin (3):
- Eucgr.H01182
- LOC104456808 (wee1-like protein kinase)
- LOC104456809 (wee1-like protein kinase)
